Organism: Triticum aestivum
Source: MapMan bin assignment (PLAZA 5.0)

Phosphoenolpyruvate (PEP) carboxylase activity (30):
LOC123041691 LOC123053990 LOC123060630 LOC123062103 LOC123064236 LOC123064298 LOC123069256 LOC123070833 LOC123073572 LOC123077770 LOC123079223 LOC123103489 LOC123121238 LOC123127443 LOC123127723 LOC123128895 LOC123131265 LOC123134936 LOC123137097 LOC123137520 LOC123139439 LOC123142107 LOC123144536 LOC123144874 LOC123146046
LOC123147894 LOC123156484 LOC123164058 LOC123189881 LOC543328

NAD-dependent malate dehydrogenase (3):
LOC123121388 LOC123181082 LOC543356

MapMan bin: Photosynthesis > CAM/C4 photosynthesis
Identifier: 1.4
Parent bin: Photosynthesis
Child terms with annotated genes: Photosynthesis > CAM/C4 photosynthesis > phosphoenolpyruvate (PEP) carboxylase activity (30); Photosynthesis > CAM/C4 photosynthesis > NAD-dependent malate dehydrogenase (3)
